# Fatty acid degradation - Gluconobacter thailandicus
KEGG pathway gti00071
Organism: Gluconobacter thailandicus (Prokaryotes > Bacteria > Alphaproteobacteria > Gluconobacter)
The steps and any description are KEGG's general ones. This genome's genes are matched to them by orthology.
Class: Metabolism > Lipid metabolism

Reactions
* Primary alcohol <=> Aldehyde. Primary alcohol + NAD+ <=> Aldehyde + NADH + H+ (R00623, EC 1.1.1.1). Catalysed by S-(hydroxymethyl)glutathione dehydrogenase / alcohol dehydrogenase: FXF46_10640; alcohol dehydrogenase, propanol-preferring: adhP (FXF46_01200), FXF46_01205.
* Aldehyde <=> Fatty acid. Aldehyde + NAD+ + H2O <=> Fatty acid + NADH + H+ (R00631, EC 1.2.1.3). Catalysed by aldehyde dehydrogenase (NAD+): FXF46_02350.
* Oxidized rubredoxin => Reduced rubredoxin. 2 Reduced rubredoxin + NAD+ + H+ <=> 2 Oxidized rubredoxin + NADH (R02000, EC 1.18.1.3). Catalysed by 3-phenylpropionate/trans-cinnamate dioxygenase ferredoxin reductase component: FXF46_11600.
